A KEGG organism pathway
Organism: Nocardioides renjunii (Prokaryotes > Bacteria > Actinomycetota > Nocardioides)
The steps and any description are KEGG's general ones. This genome's genes are matched to them by orthology.
Only part of this genome's gene assignments is listed here.

[Reaction sequence 1]
Step 1: 3-Phospho-D-glycerate <=> 3-Phosphonooxypyruvate. 3-Phospho-D-glycerate + NAD+ <=> 3-Phosphonooxypyruvate + NADH + H+ (R01513, EC 1.1.1.95). Catalysed by D-3-phosphoglycerate dehydrogenase / 2-oxoglutarate reductase: serA (SHK17_14465).
Step 2: 3-Phosphonooxypyruvate <=> O-Phospho-L-serine. O-Phospho-L-serine + 2-Oxoglutarate <=> 3-Phosphonooxypyruvate + L-Glutamate (R04173, EC 2.6.1.52). Catalysed by phosphoserine aminotransferase: serC (SHK17_17970).
Step 3: O-Phospho-L-serine => L-Serine. O-Phospho-L-serine + H2O <=> L-Serine + Orthophosphate (R00582, EC 3.1.3.3). Catalysed by phosphoserine phosphatase: serB (SHK17_11810).

[Reaction sequence 2]
Step 1: Glycine + Lipoylprotein <=> [Protein]-S8-aminomethyldihydrolipoyllysine + CO2 (R03425, EC 1.4.4.2). Catalysed by glycine cleavage system P protein (glycine dehydrogenase): gcvP (SHK17_10295).
Step 2: [Protein]-S8-aminomethyldihydrolipoyllysine + Tetrahydrofolate <=> Dihydrolipoylprotein + 5,10-Methylenetetrahydrofolate + Ammonia (R04125, EC 2.1.2.10). Catalysed by glycine cleavage system T protein (aminomethyltransferase): gcvT (SHK17_08545).
Step 3: Dihydrolipoylprotein => Lipoylprotein. Dihydrolipoylprotein + NAD+ <=> Lipoylprotein + NADH + H+ (R03815, EC 1.8.1.4). Catalysed by dihydrolipoyl dehydrogenase: lpdA (SHK17_05135), lpdA (SHK17_08530).
Step 4: From the substrate of step 2: Glycine + Tetrahydrofolate => Ammonia + 5,10-Methylenetetrahydrofolate. Glycine + Tetrahydrofolate + NAD+ <=> 5,10-Methylenetetrahydrofolate + Ammonia + CO2 + NADH + H+ (R01221, EC 1.4.1.27). Catalysed by glycine cleavage system P protein (glycine dehydrogenase): gcvP; dihydrolipoyl dehydrogenase: lpdA; glycine cleavage system T protein (aminomethyltransferase): gcvT; glycine cleavage system H protein: gcvH (SHK17_10320).

[Further reactions]
- L-Homoserine => O-Phospho-L-homoserine. ATP + L-Homoserine <=> ADP + O-Phospho-L-homoserine (R01771, EC 2.7.1.39). Catalysed by homoserine kinase: thrB (SHK17_06705).
- O-Phospho-L-homoserine => L-Threonine. O-Phospho-L-homoserine + H2O <=> L-Threonine + Orthophosphate (R01466, EC 4.2.3.1). Catalysed by threonine synthase: thrC (SHK17_03595), thrC (SHK17_06700).
- Glycine <=> L-Serine. 5,10-Methylenetetrahydrofolate + Glycine + H2O <=> Tetrahydrofolate + L-Serine (R00945, EC 2.1.2.1). Catalysed by glycine hydroxymethyltransferase: SHK17_08885.
- Choline => Betaine aldehyde. Choline + Acceptor <=> Betaine aldehyde + Reduced acceptor (R01025, EC 1.1.99.1). Catalysed by choline dehydrogenase: betA (SHK17_03310).
- Glycine => Glyoxylate. Glycine + H2O + Oxygen <=> Glyoxylate + Ammonia + Hydrogen peroxide (R00366, EC 1.4.3.3). Catalysed by D-amino-acid oxidase: SHK17_04235.
- Glycine <=> Glyoxylate. Glycine + 2-Oxoglutarate <=> Glyoxylate + L-Glutamate (R00372, EC 2.6.1.44). Catalysed by alanine-glyoxylate transaminase / serine-glyoxylate transaminase / serine-pyruvate transaminase: SHK17_14060.
- L-Serine <=> Hydroxypyruvate. L-Serine + Pyruvate <=> Hydroxypyruvate + L-Alanine (R00585, EC 2.6.1.51). Catalysed by alanine-glyoxylate transaminase / serine-glyoxylate transaminase / serine-pyruvate transaminase: SHK17_14060.
- L-Serine <=> Glycine. L-Serine + Glyoxylate <=> Hydroxypyruvate + Glycine (R00588, EC 2.6.1.45). Catalysed by alanine-glyoxylate transaminase / serine-glyoxylate transaminase / serine-pyruvate transaminase: SHK17_14060.
- L-Serine <=> D-Serine (R00589, EC 5.1.1.10). Catalysed by amino-acid racemase: SHK17_08960.
- L-Serine => L-Tryptophan. L-Serine + Indoleglycerol phosphate <=> L-Tryptophan + D-Glyceraldehyde 3-phosphate + H2O (R02722, EC 4.2.1.20). Catalysed by tryptophan synthase alpha chain: trpA (SHK17_09055); tryptophan synthase beta chain: trpB (SHK17_09050).

This pathway is Glycine, serine and threonine metabolism - Nocardioides renjunii.
KEGG pathway nrn00260
Class: Metabolism > Amino acid metabolism

[Modules complete in this genome]
- Serine biosynthesis, glycerate-3P => serine (M00020)
- Glycine cleavage system (M00621)
